# Cell cycle organisation > mitosis and meiosis > chromosome segregation > kinetochore proteins > kinetochore assembly protein (CENP-C)

Organism: Trochodendron aralioides
Source: MapMan bin assignment (PLAZA 5.0)

Genes assigned to this bin (4):
- TAR374G0326
- TAR626G1756
- TAR383G0472
- TAR624G1194

Identifier: 13.3.2.3.1
Parent bin: Cell cycle organisation > mitosis and meiosis > chromosome segregation > kinetochore proteins
